Hydrogen sulfide biosynthesis in Devosia elaeis

Class: Sulfur metabolism. Proteins placed by automatic annotation (unreviewed entries).

Sub-pathway: sulfite from sulfate
Step 1 of 3: sulfate adenylyltransferase (EC 2.7.7.4). Genes: cysD (A3840_05690, A0A178I114)
  sulfate + ATP + H(+) = adenosine 5'-phosphosulfate + diphosphate [RHEA:18133]
Step 1 of 3: sulfate adenylyltransferase (EC 2.7.7.4); adenylyl-sulfate kinase (EC 2.7.1.25). Genes: cysC (A3840_05695, A0A178I345)
  sulfate + ATP + H(+) = adenosine 5'-phosphosulfate + diphosphate [RHEA:18133]
  adenosine 5'-phosphosulfate + ATP = 3'-phosphoadenylyl sulfate + ADP + H(+) [RHEA:24152]
